Starch and sucrose metabolism in Haemonchus contortus
Subsystem of Haecon_GEMv0.2 (haecon-GEM), a genome-scale metabolic model of Haemonchus contortus. It holds 29 reactions and 13 genes.

- H2O + 2 NAD+ + UDP-glucose → 3 H+ + 2 NADH + UDP-glucuronate in the cytosol. UDP-glucose:NAD+ 6-oxidoreductase (EC 1.1.1.22), encoded by V3C99_003269. PMID 9737970, 9850599.
- H2O + trehalose → 2 glucose in the extracellular. alpha,alpha-trehalose glucohydrolase (EC 3.2.1.28), encoded by V3C99_014400. PMID 5125320, 8222277, 8773341, 9427547.
- UDP-glucose → H+ + UDP + glycogen in the cytosol. MAR09727 (EC 2.4.1.11), encoded by V3C99_011042 or V3C99_017456.
- glycogenin G7 + 7 Pi → 7 glucose-1-phosphate + glycogenin in the cytosol. MAR05401 (EC 2.4.1.1), encoded by V3C99_015469. PMID 12133002, 4475632, 5810070.
- 1,3-bisphospho-D-glycerate + glucose-1-phosphate → 3-phospho-D-glycerate + glucose-1,6-bisphosphate in the cytosol. 3-phospho-D-glyceroyl-phosphate:alpha-D-glucose-1-phosphate 6-phosphotransferase (EC 2.7.1.106), encoded by V3C99_000120.
- glycogenin + 8 UDP-glucose → glycogenin G8 + 8 H+ + 8 UDP in the cytosol. UDP-alpha-D-glucose:glycogenin alpha-D-glucosyltransferase (EC 2.4.1.186), encoded by V3C99_019036. PMID 12133002, 4475632, 5810070.
- glycogenin G8 + 3 UDP-glucose → glycogenin G11 + 3 H+ + 3 UDP in the cytosol. MAR05396 (EC 2.4.1.11), encoded by V3C99_011042 or V3C99_019036. PMID 12133002, 4475632, 5810070.
- glycogenin G11 → glycogenin G4G7 in the cytosol. MAR05397 (EC 2.4.1.18), encoded by V3C99_010495. PMID 12133002, 4475632, 5810070.
- glycogenin G4G7 + 3 Pi → 3 glucose-1-phosphate + glycogenin G4G4 in the cytosol. MAR05398 (EC 2.4.1.1), encoded by V3C99_015469. PMID 12133002, 4475632, 5810070.
- H2O + maltodecaose → fructose + maltononaose in the cytosol. MAR08568 (EC 3.2.1.1), encoded by V3C99_016097.
- 2 H2O + maltononaose → 2 fructose + maltoheptaose in the cytosol. MAR08570 (EC 3.2.1.1), encoded by V3C99_016097.
- H2O + maltoheptaose → fructose + maltohexaose in the cytosol. MAR08572 (EC 3.2.1.1), encoded by V3C99_016097.
- H2O + maltohexaose → fructose + maltopentaose in the cytosol. MAR08574 (EC 3.2.1.1), encoded by V3C99_016097.
- H2O + maltopentaose → fructose + maltotetraose in the cytosol. MAR08576 (EC 3.2.1.1), encoded by V3C99_016097.
- H2O + maltotetraose → fructose + maltotriose in the cytosol. MAR08578 (EC 3.2.1.1), encoded by V3C99_016097.
- H2O + maltotriose → glucose + maltose in the cytosol. MAR08591 (EC 3.2.1.20), encoded by V3C99_013909.
- H2O + maltose → 2 fructose in the cytosol. MAR08582 (EC 3.2.1.1), encoded by V3C99_016097.
- H2O + maltose → 2 glucose in the cytosol. maltose glucohydrolase (EC 3.2.1.20), encoded by V3C99_013909.
- H2O + maltotriose → fructose + maltose in the cytosol. MAR08580 (EC 3.2.1.1), encoded by V3C99_016097.
- H2O + maltodecaose → glucose + maltononaose in the extracellular. MAR08569 (EC 3.2.1.1), encoded by V3C99_016097.
- 2 H2O + maltononaose → 2 glucose + maltoheptaose in the extracellular. MAR08571 (EC 3.2.1.1), encoded by V3C99_016097.
- H2O + maltoheptaose → glucose + maltohexaose in the extracellular. MAR08573 (EC 3.2.1.1), encoded by V3C99_016097.
- H2O + maltohexaose → glucose + maltopentaose in the extracellular. MAR08575 (EC 3.2.1.1), encoded by V3C99_016097.
- H2O + maltopentaose → glucose + maltotetraose in the extracellular. MAR08577 (EC 3.2.1.1), encoded by V3C99_016097.
- H2O + maltotetraose → glucose + maltotriose in the extracellular. MAR08579 (EC 3.2.1.1), encoded by V3C99_016097.
- H2O + maltotriose → glucose + maltose in the extracellular. MAR08581 (EC 3.2.1.1), encoded by V3C99_016097.
- H2O + maltose → 2 glucose in the extracellular. maltose glucohydrolase (EC 3.2.1.20), encoded by V3C99_010295 or V3C99_013909. PMID 1885588, 2141837, 3128290, 6362728, 7358666.
- 8 H2O + glycogenin G4G7 → 8 glucose + Glycogen, Structure 4 (Glycogenin-1,6-{2[1,4-Glc], [1,4-Glc]}) in the extracellular. Alpha-Amylase, Extracellular (Glygn2 -> Glygn4) (EC 3.2.1.1), encoded by (V3C99_004581 and V3C99_011790) or V3C99_016097.
- H2O + trehalose → 2 glucose in the cytosol. Alpha, Alpha-Trehalase (EC 3.2.1.28), encoded by V3C99_014400.

Genes: V3C99_010295, V3C99_013909, V3C99_003269, V3C99_014400, V3C99_019036, V3C99_011042, V3C99_017456, V3C99_010495, V3C99_015469, V3C99_016097, V3C99_000120, V3C99_004581, V3C99_011790